23S rRNA modification in Exiguobacterium sibiricum 255-15

Genome GCF_000019905.1 (Bacilli); 7 of 12 orthologous groups present.

- RlmH, 23S rRNA pseudoU1915 N3-methylase RlmH (COG1576; EC 2.1.1.177): EXIG_RS15375 (WP_012371884.1, 159 aa)
- RlmK, 23S rRNA G2069 N7-methylase RlmK or C1962 C5-methylase RlmI (COG1092; EC 2.1.1.264): EXIG_RS15040 (WP_012371816.1, 395 aa)
- RlmL, 23S rRNA G2445 N2-methylase RlmL (COG0116; EC 2.1.1.173): EXIG_RS06585 (WP_012370152.1, 381 aa)
- RlmN, 23S rRNA A2503 and tRNA A37 adenine C2-methylase RlmN (COG0820; EC 2.1.1.192): EXIG_RS15130 (WP_012371835.1, 357 aa)
- RluA, 23S rRNA- or tRNA-specific pseudouridine synthase RluA (COG0564; EC 5.4.99.28;EC 5.4.99.29): EXIG_RS09995 (WP_012370819.1, 307 aa), EXIG_RS10440 (WP_012370910.1, 293 aa)
- MrnC, 23S rRNA maturation mini-RNase III (COG1939; EC 3.1.26.-): EXIG_RS00570 (WP_012368989.1, 134 aa)
- YhaM, 23S rRNA maturation 3'-5' exoribonuclease YhaM (COG3481): EXIG_RS03755 (WP_012369590.1, 306 aa), EXIG_RS08990 (WP_012370618.1, 396 aa)
Not found in this genome: RlmE (COG0293), RlmF (COG3129), RlmJ (COG2961), RlmM (COG2933), RlhA (COG0826)
